A KEGG organism pathway
Organism: Brachybacterium kimchii (Prokaryotes > Bacteria > Actinomycetota > Brachybacterium)
Genes are placed on KEGG's reference pathway by orthology. The organism may not use every step.

## Reactions
  5-Oxopentanoate <=> Glutarate. 5-Oxopentanoate + NAD+ + H2O <=> Glutarate + NADH + H+ (R02401, EC 1.2.1.20). Catalysed by succinate-semialdehyde dehydrogenase / glutarate-semialdehyde dehydrogenase: M4486_09255, M4486_16180, M4486_16860.
  Glutaryl-CoA => Crotonoyl-CoA. Glutaryl-CoA + Electron-transferring flavoprotein <=> Crotonoyl-CoA + Reduced electron-transferring flavoprotein + CO2 (R02488, EC 1.3.8.6). Catalysed by glutaryl-CoA dehydrogenase: M4486_15780.
  Acetoacetyl-CoA => Acetyl-CoA. 2 Acetyl-CoA <=> CoA + Acetoacetyl-CoA (R00238, EC 2.3.1.9). Catalysed by acetyl-CoA C-acetyltransferase: M4486_00245, M4486_15775.
  L-Lysine <=> D-Lysine (R00460, EC 5.1.1.10). Catalysed by amino-acid racemase: M4486_13110.
  Enzyme N6-(dihydrolipoyl)lysine => Enzyme N6-(lipoyl)lysine. Enzyme N6-(dihydrolipoyl)lysine + NAD+ <=> Enzyme N6-(lipoyl)lysine + NADH + H+ (R07618, EC 1.8.1.4). Catalysed by dihydrolipoyl dehydrogenase: lpdA (M4486_05315).
  5-Aminopentanal => 5-Aminopentanoate. 5-Aminopentanal + NAD+ + H2O <=> 5-Aminopentanoate + NADH + H+ (R12215, EC 1.2.1.19). Catalysed by aminobutyraldehyde dehydrogenase: M4486_18460.
  4-Trimethylammoniobutanal => 4-Trimethylammoniobutanoate. 4-Trimethylammoniobutanal + NAD+ + H2O <=> 4-Trimethylammoniobutanoate + NADH + H+ (R03283, EC 1.2.1.3). Catalysed by aldehyde dehydrogenase (NAD+): M4486_15035.

Name of this pathway: Lysine degradation - Brachybacterium kimchii
KEGG pathway bki00310
Class: Metabolism > Amino acid metabolism
